FAD biosynthesis in Sinorhizobium fredii NGR234

Class: Cofactor biosynthesis. Proteins placed by automatic annotation (unreviewed entries).

Sub-pathway: FAD from FMN
Step 1 of 1: FAD synthase (EC 2.7.7.2). Genes: ribF (NGR_c04130, C3MGU4)
  FMN + ATP + H(+) = FAD + diphosphate [RHEA:17237]
